Carbohydrate-active enzymes of one genome, by CAZy family (locus or protein name [GenBank protein]).
Glycoside Hydrolases (GH) in 57 proteins; GlycosylTransferases (GT) in 82 proteins; Polysaccharide Lyases (PL) in 1 proteins; Carbohydrate Esterases (CE) in 5 proteins; Auxiliary Activitys (AA) in 1 proteins; Carbohydrate-Binding Modules (CBM) in 10 proteins

GH1 (2): BC1002_3515 [ADG17545.1]; BC1002_6300 [ADG20157.1]
GH2 (1): BC1002_1293 [ADG15371.1]
GH3 (4): BC1002_2125 [ADG16184.1]; BC1002_4775 [ADG18740.1]; BC1002_4709 [ADG18675.1]; BC1002_6309 [ADG20166.1]
GH8 (2): BC1002_1062 [ADG15150.1]; BC1002_3562 [ADG17590.1]
GH10 (1): BC1002_6293 [ADG20150.1]
GH12 (1): BC1002_6861 [ADG20670.1]
GH13 (4): BC1002_6503 [ADG20346.1]; BC1002_5224 [ADG19163.1]; BC1002_5229 [ADG19168.1]; BC1002_6504 [ADG20347.1]
GH15 (1): BC1002_0867 [ADG14963.1]
GH19 (1): BC1002_4285 [ADG18270.1]
GH23 (5): BC1002_1607 [ADG15676.1]; BC1002_2325 [ADG16383.1]; BC1002_2943 [ADG16991.1]; BC1002_2957 [ADG17004.1]; BC1002_5771 [ADG19664.1]
GH23+CBM50+CBM50 (1): BC1002_2100 [ADG16159.1]
GH24 (2): BC1002_3186 [ADG17231.1]; BC1002_1991 (fragment) [ADG16052.1]
GH28 (1): BC1002_6358 [ADG20215.1]
GH35 (1): BC1002_6031 [ADG19901.1]
GH36 (1): BC1002_6032 [ADG19902.1]
GH37 (2): BC1002_6168 [ADG20030.1]; BC1002_6222 [ADG20084.1]
GH42 (1): BC1002_4364 [ADG18348.1]
GH43+CBM91 (1): BC1002_5326 [ADG19263.1]
GH73 (1): BC1002_3021 [ADG17066.1]
GH77 (1): BC1002_5225 [ADG19164.1]
GH88 (1): BC1002_5757 [ADG19651.1]
GH102 (1): BC1002_2749 [ADG16797.1]
GH103 (1): BC1002_2222 [ADG16281.1]
GH104 (1): BC1002_4841 [ADG18805.1]
GH108 (2): BC1002_4734 [ADG18699.1]; BC1002_7104 [ADG20854.1]
GH176 (1): BC1002_4095 [ADG18097.1]
GHnc (9): BC1002_3142 [ADG17187.1]; BC1002_6087 [ADG19953.1]; BC1002_6795 [ADG20624.1]; BC1002_6797 [ADG20626.1]; BC1002_6986 [ADG20771.1]; BC1002_3316 [ADG17356.1]; BC1002_5020 [ADG18966.1]; BC1002_5952 [ADG19824.1]; BC1002_6103 [ADG19969.1]
GHnc+GH13 (1): BC1002_5230 [ADG19169.1]
GT2 (22): BC1002_0882 [ADG14978.1]; BC1002_5031 [ADG18977.1]; BC1002_5074 [ADG19017.1]; BC1002_1372 [ADG15449.1]; BC1002_0653 [ADG14752.1]; BC1002_0888 [ADG14984.1]; BC1002_1067 [ADG15155.1]; BC1002_1505 [ADG15580.1]; BC1002_1656 [ADG15722.1]; BC1002_2274 [ADG16333.1]; BC1002_3075 [ADG17120.1]; BC1002_3317 [ADG17357.1]; BC1002_3564 [ADG17592.1]; BC1002_4794 [ADG18759.1]; BC1002_6462 [ADG20306.1]; BC1002_6468 [ADG20312.1]; BC1002_6881 [ADG20687.1]; BC1002_0565 [ADG14666.1]; BC1002_0884 [ADG14980.1]; BC1002_0885 [ADG14981.1]; BC1002_1667 [ADG15733.1]; BC1002_6495 [ADG20338.1]
GT2+GT2 (1): BC1002_0635 [ADG14736.1]
GT4 (25): BC1002_1508 [ADG15583.1]; BC1002_1493 [ADG15568.1]; BC1002_3055 [ADG17100.1]; BC1002_1509 [ADG15584.1]; BC1002_2109 [ADG16168.1]; BC1002_0652 [ADG14751.1]; BC1002_0560 [ADG14661.1]; BC1002_0618 [ADG14719.1]; BC1002_0619 [ADG14720.1]; BC1002_0636 [ADG14737.1]; BC1002_0886 [ADG14982.1]; BC1002_0934 [ADG15029.1]; BC1002_1289 [ADG15367.1]; BC1002_3315 [ADG17355.1]; BC1002_3319 [ADG17359.1]; BC1002_5482 [ADG19408.1]; BC1002_5486 [ADG19412.1]; BC1002_5640 [ADG19550.1]; BC1002_6466 [ADG20310.1]; BC1002_6475 [ADG20319.1]; BC1002_6592 [ADG20433.1]; BC1002_0633 [ADG14734.1]; BC1002_0634 [ADG14735.1]; BC1002_6364 [ADG20221.1]; BC1002_6460 [ADG20304.1]
GT4+GT4 (2): BC1002_1520 [ADG15595.1]; BC1002_5481 [ADG19407.1]
GT5 (1): BC1002_1104 [ADG15191.1]
GT9 (5): BC1002_2542 [ADG16591.1]; BC1002_0656 [ADG14755.1]; BC1002_0766 [ADG14863.1]; BC1002_6461 [ADG20305.1]; BC1002_6464 [ADG20308.1]
GT19 (1): BC1002_1760 [ADG15825.1]
GT20 (3): BC1002_0820 [ADG14916.1]; BC1002_1492 [ADG15567.1]; BC1002_2111 [ADG16170.1]
GT21 (2): BC1002_1632 [ADG15700.1]; BC1002_1626 [ADG15694.1]
GT28 (1): BC1002_2727 [ADG16775.1]
GT30 (1): BC1002_0658 [ADG14757.1]
GT32 (1): BC1002_6494 [ADG20337.1]
GT35 (2): BC1002_3431 [ADG17464.1]; BC1002_1249 [ADG15333.1]
GT41+GT41 (1): BC1002_3066 [ADG17111.1]
GT51 (4): BC1002_1545 [ADG15618.1]; BC1002_1708 [ADG15774.1]; BC1002_2674 [ADG16722.1]; BC1002_2857 [ADG16905.1]
GT60 (1): BC1002_6244 [ADG20104.1]
GT83 (1): BC1002_1375 [ADG15452.1]
GT104 (1): BC1002_2121 [ADG16180.1]
GT119 (2): BC1002_2730 [ADG16778.1]; BC1002_0038 [ADG14151.1]
GT121 (1): BC1002_0887 [ADG14983.1]
GTnc (4): BC1002_0563 [ADG14664.1]; BC1002_0629 [ADG14730.1]; BC1002_1506 [ADG15581.1]; BC1002_4372 [ADG18356.1]
PL1 (1): BC1002_7028 [ADG20802.1]
CE4 (3): BC1002_1738 [ADG15804.1]; BC1002_3418 [ADG17451.1]; BC1002_6882 [ADG20688.1]
CE9 (1): BC1002_0285 [ADG14392.1]
CE11 (1): BC1002_2720 [ADG16768.1]
CBM13+AA5 (1): BC1002_6585 [ADG20426.1]
CBM48+GH13 (5): BC1002_5228 [ADG19167.1]; BC1002_1248 [ADG15332.1]; BC1002_3898 [ADG17910.1]; BC1002_5226 [ADG19165.1]; BC1002_5227 [ADG19166.1]
CBM50 (2): BC1002_1405 [ADG15481.1]; BC1002_2072 [ADG16131.1]

Name of this entry: Paraburkholderia sp. CCGE1002.